CDP-diacylglycerol biosynthesis in Waltera intestinalis

Class: Phospholipid metabolism. Proteins placed by automatic annotation (unreviewed entries).

Sub-pathway: CDP-diacylglycerol from sn-glycerol 3-phosphate
Step 3 of 3: phosphatidate cytidylyltransferase (EC 2.7.7.41). Genes: FYJ59_00655 (A0A6L5YFB5)
  a 1,2-diacyl-sn-glycero-3-phosphate + CTP + H(+) = a CDP-1,2-diacyl-sn-glycerol + diphosphate [RHEA:16229]
